Organism: Nitrococcus mobilis Nb-231. Proteins placed by automatic annotation (unreviewed entries).

Other members. Genes: NB231_11694 (A4BP96)

Pathway: hopanoid biosynthesis (secondary metabolite biosynthesis) in Nitrococcus mobilis Nb-231.
